Protein homeostasis > ubiquitin-proteasome system
Zoysia japonica ssp. nagirizaki, MapMan bin assignment (PLAZA 5.0)

Identifier: 19.2
Parent bin: Protein homeostasis
Child terms with annotated genes: Protein homeostasis > ubiquitin-proteasome system > N-degron pathways (27); Protein homeostasis > ubiquitin-proteasome system > ubiquitin-fold protein conjugation (402); Protein homeostasis > ubiquitin-proteasome system > ubiquitin-fold protein deconjugation (42); Protein homeostasis > ubiquitin-proteasome system > membrane-associated protein degradation (29); Protein homeostasis > ubiquitin-proteasome system > 26S proteasome (64)

Protein homeostasis > ubiquitin-proteasome system > N-degron pathways (27):
- Zjn_sc00002.1.g03960.1.sm.mkhc
- Zjn_sc00003.1.g02710.1.sm.mkhc
- Zjn_sc00005.1.g03960.1.sm.mk
- Zjn_sc00005.1.g04470.1.sm.mkhc
- Zjn_sc00007.1.g12110.1.sm.mkhc
- Zjn_sc00008.1.g04460.1.sm.mkhc
- Zjn_sc00011.1.g04390.1.sm.mkhc
- Zjn_sc00011.1.g05980.1.am.mkhc
- Zjn_sc00015.1.g04200.1.am.mk
- Zjn_sc00016.1.g03820.1.sm.mkhc
- Zjn_sc00017.1.g00300.1.sm.mkhc
- Zjn_sc00017.1.g03100.1.sm.mkhc
- Zjn_sc00017.1.g07650.1.cf.mkhc
- Zjn_sc00019.1.g03700.1.sm.mk
- Zjn_sc00019.1.g03710.1.sm.mkhc
- Zjn_sc00020.1.g00960.1.sm.mkhc
- Zjn_sc00027.1.g00220.1.sm.mkhc
- Zjn_sc00069.1.g00790.1.sm.mkhc
- Zjn_sc00069.1.g02710.1.am.mk
- Zjn_sc00071.1.g01230.1.am.mkhc
- Zjn_sc00096.1.g01160.1.sm.mk
- Zjn_sc00105.1.g00610.1.sm.mkhc
- Zjn_sc00106.1.g00600.1.am.mk
- Zjn_sc00107.1.g01560.1.sm.mkhc
- Zjn_sc00156.1.g00030.1.am.mk
- Zjn_sc00192.1.g00280.1.cf-es.mkhc
- Zjn_sc00480.1.g00010.1.sm.mk

Protein homeostasis > ubiquitin-proteasome system > ubiquitin-fold protein conjugation (402):
Zjn_sc00001.1.g00210.1.sm.mk, Zjn_sc00001.1.g01610.1.sm.mkhc, Zjn_sc00001.1.g01700.1.sm.mkhc, Zjn_sc00001.1.g02010.1.sm.mkhc, Zjn_sc00001.1.g02110.1.sm.mkhc, Zjn_sc00001.1.g03130.1.am.mk, Zjn_sc00001.1.g04710.1.sm.mkhc, Zjn_sc00001.1.g05380.1.am.mkhc, Zjn_sc00001.1.g06840.1.sm.mkhc, Zjn_sc00001.1.g09230.1.am.mkhc, Zjn_sc00001.1.g09920.1.am.mkhc, Zjn_sc00001.1.g11090.1.sm.mkhc, Zjn_sc00002.1.g01360.1.sm.mkhc, Zjn_sc00002.1.g03280.1.am.mk, Zjn_sc00002.1.g03960.1.sm.mkhc, Zjn_sc00002.1.g06780.1.am.mk, Zjn_sc00002.1.g07730.1.am.mkhc, Zjn_sc00002.1.g07840.1.sm.mkhc, Zjn_sc00002.1.g08810.1.am.mk, Zjn_sc00002.1.g09490.1.sm.mk, Zjn_sc00002.1.g09550.1.am.mk, Zjn_sc00002.1.g09630.1.sm.mkhc, Zjn_sc00002.1.g10610.1.es.mkhc, Zjn_sc00002.1.g10900.1.sm.mk, Zjn_sc00002.1.g12210.1.am.mk,
Zjn_sc00002.1.g12940.1.sm.mkhc, Zjn_sc00002.1.g14210.1.am.mk, Zjn_sc00002.1.g14220.1.am.mk, Zjn_sc00002.1.g17390.1.sm.mkhc, Zjn_sc00003.1.g01580.1.sm.mkhc, Zjn_sc00003.1.g01880.1.am.mk, Zjn_sc00003.1.g02140.1.sm.mk, Zjn_sc00003.1.g02710.1.sm.mkhc, Zjn_sc00003.1.g04040.1.am.mkhc, Zjn_sc00003.1.g04880.1.am.mk, Zjn_sc00003.1.g05180.1.sm.mk, Zjn_sc00003.1.g05400.1.am.mk, Zjn_sc00003.1.g06080.1.am.mkhc, Zjn_sc00003.1.g06170.1.am.mk, Zjn_sc00003.1.g06760.1.am.mk, Zjn_sc00003.1.g07510.1.sm.mk, Zjn_sc00003.1.g07570.1.am.mk, Zjn_sc00003.1.g08780.1.sm.mk, Zjn_sc00003.1.g10800.1.es.mkhc, Zjn_sc00003.1.g12250.1.am.mk, Zjn_sc00003.1.g12260.1.am.mk, Zjn_sc00003.1.g13740.1.sm.mk, Zjn_sc00004.1.g00160.1.am.mk, Zjn_sc00004.1.g01450.1.sm.mk, Zjn_sc00004.1.g01610.1.am.mk,
Zjn_sc00004.1.g02780.1.sm.mkhc, Zjn_sc00004.1.g02840.1.sm.mkhc, Zjn_sc00004.1.g03000.1.am.mkhc, Zjn_sc00004.1.g03910.1.sm.mk, Zjn_sc00004.1.g07560.1.sm.mkhc, Zjn_sc00004.1.g07670.1.sm.mkhc, Zjn_sc00004.1.g07980.1.am.mk, Zjn_sc00004.1.g08360.1.am.mk, Zjn_sc00004.1.g08630.1.am.mk, Zjn_sc00004.1.g08730.1.am.mk, Zjn_sc00004.1.g12360.1.am.mk, Zjn_sc00004.1.g12910.1.sm.mkhc, Zjn_sc00004.1.g12920.1.am.mk, Zjn_sc00004.1.g13670.1.sm.mkhc, Zjn_sc00004.1.g14050.1.sm.mk, Zjn_sc00005.1.g02130.1.am.mk, Zjn_sc00005.1.g08200.1.sm.mkhc, Zjn_sc00006.1.g01410.1.sm.mkhc, Zjn_sc00006.1.g01930.1.sm.mk, Zjn_sc00006.1.g03480.1.sm.mk, Zjn_sc00006.1.g03610.1.am.mk, Zjn_sc00006.1.g05050.1.sm.mkhc, Zjn_sc00006.1.g05760.1.sm.mk, Zjn_sc00006.1.g06160.1.sm.mk, Zjn_sc00007.1.g00090.1.cf.mkhc,
Zjn_sc00007.1.g00670.1.am.mk, Zjn_sc00007.1.g02360.1.am.mk, Zjn_sc00007.1.g04060.1.am.mk, Zjn_sc00007.1.g04130.1.sm.mkhc, Zjn_sc00007.1.g04860.1.sm.mkhc, Zjn_sc00007.1.g05090.1.am.mk, Zjn_sc00007.1.g05420.1.am.mk, Zjn_sc00007.1.g05610.1.sm.mkhc, Zjn_sc00007.1.g06150.1.am.mkhc, Zjn_sc00007.1.g07460.1.sm.mkhc, Zjn_sc00007.1.g08340.1.am.mk, Zjn_sc00007.1.g08400.1.am.mk, Zjn_sc00007.1.g08790.1.am.mk, Zjn_sc00007.1.g11180.1.sm.mk, Zjn_sc00008.1.g01650.1.am.mk, Zjn_sc00008.1.g03150.1.sm.mk, Zjn_sc00008.1.g07620.1.am.mk, Zjn_sc00008.1.g07630.1.am.mk, Zjn_sc00008.1.g07690.1.am.mk, Zjn_sc00008.1.g07900.1.am.mk, Zjn_sc00008.1.g10190.1.am.mk, Zjn_sc00009.1.g02050.1.sm.mkhc, Zjn_sc00009.1.g02720.1.sm.mkhc, Zjn_sc00009.1.g03290.1.sm.mkhc, Zjn_sc00009.1.g03320.1.sm.mkhc,
Zjn_sc00009.1.g03430.1.sm.mkhc, Zjn_sc00009.1.g03620.1.am.mkhc, Zjn_sc00009.1.g03920.1.sm.mkhc, Zjn_sc00009.1.g04350.1.sm.mkhc, Zjn_sc00009.1.g04490.1.sm.mkhc, Zjn_sc00009.1.g07130.1.am.mkhc, Zjn_sc00009.1.g07780.1.sm.mk, Zjn_sc00009.1.g08070.1.sm.mk, Zjn_sc00009.1.g08360.1.sm.mkhc, Zjn_sc00009.1.g09130.1.sm.mkhc, Zjn_sc00009.1.g09340.1.sm.mk, Zjn_sc00009.1.g10500.1.sm.mkhc, Zjn_sc00009.1.g11560.1.am.mk, Zjn_sc00010.1.g00520.1.am.mk, Zjn_sc00010.1.g02050.1.sm.mkhc, Zjn_sc00010.1.g03830.1.sm.mkhc, Zjn_sc00010.1.g05020.1.am.mkhc, Zjn_sc00011.1.g00580.1.sm.mkhc, Zjn_sc00011.1.g06130.1.sm.mkhc, Zjn_sc00011.1.g08550.1.sm.mkhc, Zjn_sc00012.1.g01470.1.sm.mkhc, Zjn_sc00012.1.g02470.1.sm.mkhc, Zjn_sc00012.1.g03410.1.am.mk, Zjn_sc00012.1.g06860.1.es.mkhc, Zjn_sc00012.1.g07320.1.sm.mkhc,
Zjn_sc00012.1.g07710.1.am.mkhc, Zjn_sc00012.1.g08610.1.sm.mkhc, Zjn_sc00013.1.g00330.1.sm.mkhc, Zjn_sc00013.1.g02040.1.sm.mkhc, Zjn_sc00014.1.g00220.1.cf.mkhc, Zjn_sc00014.1.g00290.1.sm.mkhc, Zjn_sc00014.1.g01920.1.sm.mkhc, Zjn_sc00014.1.g06800.1.am.mk, Zjn_sc00014.1.g06980.1.sm.mkhc, Zjn_sc00014.1.g08250.1.sm.mkhc, Zjn_sc00014.1.g08620.1.am.mkhc, Zjn_sc00015.1.g02330.1.sm.mk, Zjn_sc00015.1.g02510.1.am.mk, Zjn_sc00015.1.g03980.1.sm.mk, Zjn_sc00015.1.g04800.1.sm.mkhc, Zjn_sc00015.1.g05170.1.sm.mkhc, Zjn_sc00015.1.g07000.1.sm.mkhc, Zjn_sc00015.1.g07560.1.sm.mkhc, Zjn_sc00015.1.g08180.1.sm.mk, Zjn_sc00016.1.g00650.1.sm.mk, Zjn_sc00016.1.g01550.1.sm.mkhc, Zjn_sc00016.1.g02110.1.am.mkhc, Zjn_sc00016.1.g02290.1.am.mk, Zjn_sc00016.1.g03450.1.sm.mkhc, Zjn_sc00016.1.g03740.1.sm.mkhc,
Zjn_sc00016.1.g04080.1.sm.mkhc, Zjn_sc00016.1.g04270.1.sm.mkhc, Zjn_sc00016.1.g05380.1.sm.mkhc, Zjn_sc00016.1.g06110.1.sm.mkhc, Zjn_sc00016.1.g06230.1.am.mk, Zjn_sc00017.1.g02650.1.sm.mk, Zjn_sc00017.1.g02660.1.am.mk, Zjn_sc00017.1.g03010.1.am.mk, Zjn_sc00017.1.g04220.1.am.mk, Zjn_sc00017.1.g05030.1.sm.mkhc, Zjn_sc00018.1.g02100.1.cf-es.mkhc, Zjn_sc00018.1.g04760.1.am.mk, Zjn_sc00018.1.g06020.1.sm.mkhc, Zjn_sc00018.1.g06230.1.am.mk, Zjn_sc00018.1.g06300.1.sm.mk, Zjn_sc00018.1.g07310.1.am.mk, Zjn_sc00019.1.g02240.1.am.mk, Zjn_sc00019.1.g02520.1.sm.mkhc, Zjn_sc00019.1.g03310.1.sm.mkhc, Zjn_sc00019.1.g04480.1.am.mk, Zjn_sc00020.1.g00900.1.es.mkhc, Zjn_sc00020.1.g01410.1.sm.mk, Zjn_sc00020.1.g01520.1.am.mk, Zjn_sc00020.1.g01980.1.am.mk, Zjn_sc00020.1.g02880.1.sm.mkhc,
Zjn_sc00020.1.g03330.1.sm.mkhc, Zjn_sc00020.1.g05780.1.sm.mkhc, Zjn_sc00020.1.g06380.1.sm.mk, Zjn_sc00020.1.g06720.1.es.mkhc, Zjn_sc00022.1.g00610.1.sm.mkhc, Zjn_sc00022.1.g01120.1.sm.mkhc, Zjn_sc00022.1.g01380.1.sm.mkhc, Zjn_sc00022.1.g01940.1.sm.mk, Zjn_sc00022.1.g02140.1.sm.mkhc, Zjn_sc00022.1.g02290.1.sm.mkhc, Zjn_sc00022.1.g04830.1.sm.mk, Zjn_sc00022.1.g04900.1.sm.mk, Zjn_sc00022.1.g05160.1.am.mk, Zjn_sc00023.1.g00450.1.sm.mkhc, Zjn_sc00023.1.g00980.1.sm.mk, Zjn_sc00023.1.g01330.1.am.mk, Zjn_sc00023.1.g01610.1.sm.mk, Zjn_sc00023.1.g04710.1.sm.mkhc, Zjn_sc00023.1.g05940.1.sm.mkhc, Zjn_sc00023.1.g06910.1.am.mk, Zjn_sc00023.1.g07050.1.sm.mkhc, Zjn_sc00024.1.g01030.1.sm.mkhc, Zjn_sc00024.1.g01530.1.sm.mkhc, Zjn_sc00025.1.g00120.1.am.mk, Zjn_sc00025.1.g00130.1.am.mk,
Zjn_sc00025.1.g00150.1.am.mk, Zjn_sc00025.1.g02310.1.sm.mkhc, Zjn_sc00025.1.g04270.1.am.mkhc, Zjn_sc00025.1.g04680.1.cf-es.mkhc, Zjn_sc00026.1.g00290.1.sm.mkhc, Zjn_sc00026.1.g01180.1.sm.mk, Zjn_sc00026.1.g01210.1.sm.mk, Zjn_sc00026.1.g02160.1.sm.mkhc, Zjn_sc00027.1.g00210.1.sm.mkhc, Zjn_sc00027.1.g01760.1.sm.mkhc, Zjn_sc00027.1.g06270.1.sm.mk, Zjn_sc00027.1.g06370.1.sm.mkhc, Zjn_sc00027.1.g06720.1.sm.mkhc, Zjn_sc00028.1.g02860.1.sm.mk, Zjn_sc00028.1.g03930.1.am.mk, Zjn_sc00028.1.g04130.1.sm.mk, Zjn_sc00028.1.g04240.1.am.mkhc, Zjn_sc00028.1.g04370.1.sm.mkhc, Zjn_sc00029.1.g00840.1.sm.mkhc, Zjn_sc00029.1.g01730.1.sm.mkhc, Zjn_sc00029.1.g02970.1.sm.mkhc, Zjn_sc00030.1.g00060.1.sm.mkhc, Zjn_sc00031.1.g00130.1.sm.mkhc, Zjn_sc00031.1.g00240.1.sm.mkhc, Zjn_sc00031.1.g01020.1.sm.mk,
Zjn_sc00034.1.g00550.1.am.mkhc, Zjn_sc00034.1.g00570.1.am.mkhc, Zjn_sc00034.1.g02480.1.sm.mkhc, Zjn_sc00034.1.g03160.1.sm.mkhc, Zjn_sc00034.1.g03730.1.sm.mkhc, Zjn_sc00034.1.g03750.1.sm.mkhc, Zjn_sc00034.1.g04120.1.am.mkhc, Zjn_sc00034.1.g05070.1.sm.mkhc, Zjn_sc00034.1.g05980.1.am.mk, Zjn_sc00035.1.g00940.1.am.mkhc, Zjn_sc00036.1.g02800.1.sm.mkhc, Zjn_sc00038.1.g01890.1.sm.mkhc, Zjn_sc00038.1.g02650.1.sm.mkhc, Zjn_sc00038.1.g03200.1.sm.mk, Zjn_sc00039.1.g00600.1.sm.mk, Zjn_sc00039.1.g00640.1.am.mk, Zjn_sc00039.1.g01320.1.am.mk, Zjn_sc00039.1.g03010.1.sm.mkhc, Zjn_sc00039.1.g04530.1.am.mk, Zjn_sc00040.1.g00020.1.am.mk, Zjn_sc00040.1.g00070.1.am.mk, Zjn_sc00040.1.g01100.1.cf.mkhc, Zjn_sc00040.1.g02660.1.am.mk, Zjn_sc00040.1.g03040.1.sm.mk, Zjn_sc00040.1.g03520.1.sm.mkhc,
Zjn_sc00040.1.g03750.1.am.mk, Zjn_sc00040.1.g04180.1.am.mk, Zjn_sc00041.1.g00100.1.am.mkhc, Zjn_sc00041.1.g01440.1.sm.mkhc, Zjn_sc00042.1.g01390.1.sm.mkhc, Zjn_sc00043.1.g00310.1.sm.mk, Zjn_sc00043.1.g01030.1.sm.mkhc, Zjn_sc00043.1.g02760.1.sm.mkhc, Zjn_sc00043.1.g02910.1.am.mk, Zjn_sc00043.1.g03110.1.am.mkhc, Zjn_sc00044.1.g00330.1.sm.mkhc, Zjn_sc00044.1.g03770.1.sm.mkhc, Zjn_sc00044.1.g04010.1.sm.mkhc, Zjn_sc00044.1.g04120.1.sm.mkhc, Zjn_sc00045.1.g04790.1.sm.mkhc, Zjn_sc00047.1.g00580.1.sm.mkhc, Zjn_sc00047.1.g00650.1.sm.mkhc, Zjn_sc00047.1.g01740.1.am.mk, Zjn_sc00047.1.g01800.1.am.mk, Zjn_sc00047.1.g01840.1.sm.mkhc, Zjn_sc00047.1.g02090.1.am.mk, Zjn_sc00048.1.g00990.1.am.mkhc, Zjn_sc00049.1.g00870.1.sm.mkhc, Zjn_sc00049.1.g01350.1.am.mkhc, Zjn_sc00049.1.g01450.1.am.mk,
Zjn_sc00049.1.g02030.1.am.mkhc, Zjn_sc00049.1.g02200.1.am.mk, Zjn_sc00049.1.g02380.1.sm.mkhc, Zjn_sc00049.1.g02430.1.am.mk, Zjn_sc00049.1.g03530.1.cf-es.mkhc, Zjn_sc00049.1.g04010.1.am.mk, Zjn_sc00049.1.g04630.1.sm.mkhc, Zjn_sc00049.1.g04740.1.sm.mk, Zjn_sc00050.1.g00250.1.am.mkhc, Zjn_sc00050.1.g00500.1.am.mk, Zjn_sc00050.1.g00850.1.sm.mkhc, Zjn_sc00050.1.g02910.1.sm.mkhc, Zjn_sc00050.1.g03360.1.am.mkhc, Zjn_sc00050.1.g03440.1.cf-es.mkhc, Zjn_sc00052.1.g01040.1.am.mkhc, Zjn_sc00053.1.g00680.1.sm.mkhc, Zjn_sc00056.1.g00620.1.sm.mkhc, Zjn_sc00056.1.g01090.1.sm.mkhc, Zjn_sc00056.1.g01760.1.am.mk, Zjn_sc00056.1.g03160.1.am.mk, Zjn_sc00057.1.g02140.1.sm.mkhc, Zjn_sc00058.1.g01250.1.am.mk, Zjn_sc00058.1.g01800.1.am.mk, Zjn_sc00058.1.g03010.1.am.mk, Zjn_sc00060.1.g01050.1.sm.mkhc,
Zjn_sc00060.1.g01740.1.am.mkhc, Zjn_sc00060.1.g01900.1.am.mkhc, Zjn_sc00061.1.g00970.1.sm.mkhc, Zjn_sc00062.1.g00440.1.sm.mkhc, Zjn_sc00062.1.g00490.1.am.mk, Zjn_sc00063.1.g01350.1.sm.mkhc, Zjn_sc00064.1.g00160.1.am.mk, Zjn_sc00064.1.g00860.1.am.mk, Zjn_sc00065.1.g02140.1.sm.mkhc, Zjn_sc00066.1.g00080.1.sm.mk, Zjn_sc00066.1.g00650.1.am.mk, Zjn_sc00066.1.g02290.1.am.mk, Zjn_sc00068.1.g00160.1.sm.mkhc, Zjn_sc00068.1.g00460.1.am.mk, Zjn_sc00068.1.g01010.1.sm.mkhc, Zjn_sc00068.1.g02700.1.sm.mkhc, Zjn_sc00068.1.g03250.1.sm.mkhc, Zjn_sc00069.1.g00170.1.am.mk, Zjn_sc00071.1.g00180.1.am.mkhc, Zjn_sc00071.1.g00460.1.am.mkhc, Zjn_sc00071.1.g01440.1.am.mkhc, Zjn_sc00071.1.g02920.1.am.mkhc, Zjn_sc00077.1.g00590.1.sm.mkhc, Zjn_sc00078.1.g02110.1.sm.mkhc, Zjn_sc00078.1.g02850.1.sm.mkhc,
Zjn_sc00080.1.g00870.1.sm.mk, Zjn_sc00080.1.g01590.1.am.mkhc, Zjn_sc00084.1.g01040.1.am.mk, Zjn_sc00086.1.g00730.1.am.mkhc, Zjn_sc00088.1.g02000.1.sm.mkhc, Zjn_sc00089.1.g00800.1.sm.mk, Zjn_sc00090.1.g00560.1.sm.mkhc, Zjn_sc00090.1.g01580.1.sm.mkhc, Zjn_sc00092.1.g00070.1.sm.mk, Zjn_sc00092.1.g01320.1.sm.mkhc, Zjn_sc00093.1.g00050.1.sm.mk, Zjn_sc00093.1.g01080.1.sm.mk, Zjn_sc00093.1.g01230.1.sm.mkhc, Zjn_sc00095.1.g00920.1.sm.mkhc, Zjn_sc00096.1.g00730.1.sm.mkhc, Zjn_sc00096.1.g01690.1.am.mk, Zjn_sc00096.1.g01900.1.sm.mkhc, Zjn_sc00101.1.g00280.1.sm.mk, Zjn_sc00102.1.g00750.1.am.mk, Zjn_sc00103.1.g00780.1.cf.mkhc, Zjn_sc00103.1.g00800.1.cf-es.mkhc, Zjn_sc00105.1.g00230.1.am.mkhc, Zjn_sc00105.1.g00270.1.sm.mkhc, Zjn_sc00105.1.g00790.1.am.mk, Zjn_sc00107.1.g00630.1.sm.mkhc,
Zjn_sc00107.1.g00650.1.sm.mkhc, Zjn_sc00107.1.g00940.1.sm.mkhc, Zjn_sc00107.1.g01540.1.am.mkhc, Zjn_sc00108.1.g00760.1.am.mk, Zjn_sc00111.1.g00090.1.am.mk, Zjn_sc00115.1.g00450.1.sm.mkhc, Zjn_sc00115.1.g00780.1.am.mk, Zjn_sc00122.1.g00030.1.sm.mkhc, Zjn_sc00122.1.g00230.1.sm.mk, Zjn_sc00129.1.g00100.1.sm.mkhc, Zjn_sc00129.1.g00980.1.sm.mkhc, Zjn_sc00129.1.g00990.1.sm.mkhc, Zjn_sc00130.1.g00190.1.sm.mk, Zjn_sc00131.1.g00970.1.sm.mkhc, Zjn_sc00132.1.g00960.1.sm.mk, Zjn_sc00135.1.g00030.1.am.mkhc, Zjn_sc00137.1.g00490.1.sm.mkhc, Zjn_sc00138.1.g00030.1.am.mk, Zjn_sc00138.1.g00050.1.am.mk, Zjn_sc00138.1.g01050.1.sm.mkhc, Zjn_sc00141.1.g00360.1.sm.mkhc, Zjn_sc00141.1.g01130.1.sm.mk, Zjn_sc00143.1.g00330.1.am.mk, Zjn_sc00143.1.g00840.1.sm.mkhc, Zjn_sc00150.1.g00150.1.sm.mkhc,
Zjn_sc00150.1.g00360.1.sm.mkhc, Zjn_sc00152.1.g00060.1.sm.mk, Zjn_sc00152.1.g00680.1.am.mkhc, Zjn_sc00155.1.g00040.1.am.mk, Zjn_sc00158.1.g00030.1.sm.mk, Zjn_sc00164.1.g00180.1.sm.mk, Zjn_sc00165.1.g00170.1.sm.mkhc, Zjn_sc00166.1.g00340.1.sm.mkhc, Zjn_sc00174.1.g00010.1.sm.mk, Zjn_sc00174.1.g00250.1.sm.mkhc, Zjn_sc00174.1.g00320.1.am.mk, Zjn_sc00184.1.g00310.1.sm.mkhc, Zjn_sc00191.1.g00020.1.sm.mkhc, Zjn_sc00194.1.g00370.1.sm.mkhc, Zjn_sc00229.1.g00090.1.sm.mk, Zjn_sc00231.1.g00020.1.am.mk, Zjn_sc00338.1.g00020.1.sm.mkhc, Zjn_sc00511.1.g00010.1.am.mk, Zjn_sc01431.1.g00010.1.am.mk, Zjn_sc01548.1.g00010.1.am.mk, Zjn_sc02389.1.g00010.1.es.mkhc, Zjn_sc03876.1.g00010.1.sm.mk, Zjn_sc03934.1.g00010.1.am.mk, Zjn_sc04112.1.g00010.1.sm.mkhc, Zjn_sc05967.1.g00010.1.am.mk,
Zjn_sc08874.1.g00010.1.am.mk, Zjn_sc09403.1.g00010.1.sm.mk

Protein homeostasis > ubiquitin-proteasome system > ubiquitin-fold protein deconjugation (42):
Zjn_sc00002.1.g16850.1.sm.mkhc, Zjn_sc00003.1.g05540.1.sm.mkhc, Zjn_sc00003.1.g09820.1.sm.mkhc, Zjn_sc00003.1.g14720.1.am.mkhc, Zjn_sc00006.1.g01810.1.sm.mkhc, Zjn_sc00006.1.g03300.1.sm.mkhc, Zjn_sc00006.1.g03770.1.sm.mkhc, Zjn_sc00007.1.g00740.1.sm.mkhc, Zjn_sc00007.1.g01150.1.sm.mkhc, Zjn_sc00007.1.g02060.1.sm.mkhc, Zjn_sc00008.1.g03680.1.sm.mkhc, Zjn_sc00008.1.g08660.1.sm.mkhc, Zjn_sc00013.1.g07730.1.sm.mkhc, Zjn_sc00018.1.g01150.1.sm.mkhc, Zjn_sc00021.1.g00880.1.sm.mkhc, Zjn_sc00022.1.g06780.1.am.mkhc, Zjn_sc00023.1.g04650.1.cf.mkhc, Zjn_sc00023.1.g05160.1.am.mkhc, Zjn_sc00023.1.g06150.1.am.mkhc, Zjn_sc00026.1.g02260.1.sm.mkhc, Zjn_sc00034.1.g04130.1.sm.mkhc, Zjn_sc00037.1.g03730.1.sm.mkhc, Zjn_sc00037.1.g03960.1.sm.mk, Zjn_sc00040.1.g01200.1.sm.mkhc, Zjn_sc00043.1.g03020.1.sm.mkhc,
Zjn_sc00048.1.g01180.1.sm.mkhc, Zjn_sc00051.1.g01810.1.am.mkhc, Zjn_sc00051.1.g01900.1.sm.mkhc, Zjn_sc00058.1.g02800.1.sm.mkhc, Zjn_sc00060.1.g01510.1.sm.mkhc, Zjn_sc00063.1.g03190.1.sm.mkhc, Zjn_sc00066.1.g00530.1.sm.mkhc, Zjn_sc00066.1.g00710.1.am.mkhc, Zjn_sc00066.1.g01060.1.sm.mkhc, Zjn_sc00078.1.g03350.1.am.mkhc, Zjn_sc00088.1.g00870.1.sm.mkhc, Zjn_sc00099.1.g00420.1.sm.mkhc, Zjn_sc00099.1.g00530.1.sm.mkhc, Zjn_sc00104.1.g00700.1.am.mkhc, Zjn_sc00106.1.g00070.1.am.mkhc, Zjn_sc00112.1.g00470.1.sm.mk, Zjn_sc01402.1.g00010.1.am.mkhc

Protein homeostasis > ubiquitin-proteasome system > membrane-associated protein degradation (29):
Zjn_sc00002.1.g07420.1.sm.mkhc Zjn_sc00002.1.g14150.1.sm.mkhc Zjn_sc00003.1.g05980.1.am.mkhc Zjn_sc00004.1.g09580.1.sm.mkhc Zjn_sc00006.1.g00310.1.sm.mkhc Zjn_sc00006.1.g01390.1.sm.mkhc Zjn_sc00008.1.g04230.1.sm.mkhc Zjn_sc00009.1.g07130.1.am.mkhc Zjn_sc00010.1.g02110.1.am.mkhc Zjn_sc00013.1.g10270.1.am.mkhc Zjn_sc00014.1.g04020.1.sm.mkhc Zjn_sc00014.1.g10160.1.sm.mkhc Zjn_sc00015.1.g01340.1.sm.mkhc Zjn_sc00018.1.g06820.1.sm.mkhc Zjn_sc00020.1.g06480.1.sm.mkhc Zjn_sc00021.1.g02740.1.sm.mkhc Zjn_sc00023.1.g00870.1.sm.mkhc Zjn_sc00023.1.g02490.1.am.mkhc Zjn_sc00025.1.g04270.1.am.mkhc Zjn_sc00047.1.g03920.1.sm.mkhc Zjn_sc00051.1.g02840.1.sm.mkhc Zjn_sc00053.1.g00170.1.sm.mkhc Zjn_sc00055.1.g00400.1.sm.mkhc Zjn_sc00056.1.g00760.1.sm.mkhc Zjn_sc00069.1.g00570.1.am.mkhc
Zjn_sc00093.1.g00880.1.sm.mkhc Zjn_sc00131.1.g00630.1.sm.mkhc Zjn_sc00161.1.g00200.1.am.mkhc Zjn_sc00194.1.g00330.1.sm.mkhc

Protein homeostasis > ubiquitin-proteasome system > 26S proteasome (64):
- Zjn_sc00001.1.g07410.1.am.mkhc
- Zjn_sc00001.1.g07830.1.am.mkhc
- Zjn_sc00002.1.g08610.1.sm.mkhc
- Zjn_sc00002.1.g12620.1.sm.mkhc
- Zjn_sc00003.1.g03000.1.sm.mkhc
- Zjn_sc00003.1.g06640.1.am.mkhc
- Zjn_sc00004.1.g01470.1.sm.mkhc
- Zjn_sc00004.1.g02470.1.sm.mkhc
- Zjn_sc00004.1.g02680.1.am.mk
- Zjn_sc00004.1.g08910.1.sm.mkhc
- Zjn_sc00004.1.g09660.1.am.mkhc
- Zjn_sc00004.1.g12550.1.sm.mkhc
- Zjn_sc00005.1.g04750.1.sm.mkhc
- Zjn_sc00006.1.g00360.1.sm.mkhc
- Zjn_sc00007.1.g01750.1.sm.mkhc
- Zjn_sc00007.1.g11470.1.sm.mkhc
- Zjn_sc00008.1.g04340.1.sm.mkhc
- Zjn_sc00008.1.g05660.1.sm.mkhc
- Zjn_sc00008.1.g08580.1.sm.mkhc
- Zjn_sc00008.1.g11880.1.sm.mkhc
- Zjn_sc00012.1.g03690.1.sm.mk
- Zjn_sc00012.1.g04300.1.sm.mk
- Zjn_sc00013.1.g00950.1.sm.mkhc
- Zjn_sc00013.1.g10150.1.sm.mkhc
- Zjn_sc00014.1.g00870.1.sm.mkhc
- Zjn_sc00015.1.g07470.1.sm.mkhc
- Zjn_sc00015.1.g07530.1.sm.mkhc
- Zjn_sc00017.1.g07590.1.am.mkhc
- Zjn_sc00018.1.g01090.1.am.mkhc
- Zjn_sc00018.1.g04240.1.sm.mkhc
- Zjn_sc00020.1.g05730.1.sm.mkhc
- Zjn_sc00022.1.g07940.1.sm.mkhc
- Zjn_sc00023.1.g02650.1.am.mkhc
- Zjn_sc00024.1.g02670.1.sm.mkhc
- Zjn_sc00026.1.g02800.1.am.mkhc
- Zjn_sc00037.1.g02380.1.sm.mkhc
- Zjn_sc00037.1.g05040.1.sm.mkhc
- Zjn_sc00045.1.g01000.1.sm.mkhc
- Zjn_sc00045.1.g01300.1.sm.mkhc
- Zjn_sc00045.1.g02500.1.sm.mkhc
- Zjn_sc00045.1.g04550.1.sm.mkhc
- Zjn_sc00049.1.g00090.1.am.mkhc
- Zjn_sc00049.1.g01670.1.sm.mkhc
- Zjn_sc00050.1.g00330.1.sm.mkhc
- Zjn_sc00050.1.g00590.1.sm.mkhc
- Zjn_sc00050.1.g02230.1.am.mkhc
- Zjn_sc00056.1.g00740.1.sm.mkhc
- Zjn_sc00064.1.g00660.1.am.mkhc
- Zjn_sc00066.1.g01590.1.sm.mkhc
- Zjn_sc00067.1.g02690.1.sm.mkhc
- Zjn_sc00069.1.g00670.1.sm.mkhc
- Zjn_sc00078.1.g02690.1.sm.mkhc
- Zjn_sc00078.1.g02820.1.sm.mkhc
- Zjn_sc00086.1.g00220.1.sm.mkhc
- Zjn_sc00086.1.g01680.1.sm.mkhc
- Zjn_sc00089.1.g01040.1.am.mkhc
- Zjn_sc00096.1.g01600.1.sm.mkhc
- Zjn_sc00107.1.g00440.1.am.mkhc
- Zjn_sc00112.1.g00990.1.sm.mkhc
- Zjn_sc00122.1.g00330.1.sm.mkhc
- Zjn_sc00142.1.g00590.1.sm.mkhc
- Zjn_sc00183.1.g00150.1.sm.mk
- Zjn_sc00301.1.g00030.1.sm.mkhc
- Zjn_sc00305.1.g00020.1.sm.mkhc
